Pathway: Selenocompound metabolism - Beta vulgaris (sugar beet)
KEGG pathway bvg00450
Organism: Beta vulgaris (sugar beet) (Eukaryotes > Plants > Eudicots > Goosefoot family)
Derived from the reference map by orthology, which does not show that the pathway is active here.
Class: Metabolism > Metabolism of other amino acids

Reactions
* L-Selenocysteine => L-Alanine + Hydrogen selenide. L-Selenocysteine + Reduced acceptor <=> Hydrogen selenide + L-Alanine + Acceptor (R03599, EC 4.4.1.16). Catalysed by cysteine desulfurase / selenocysteine lyase: 104905307, 104890128.
* Selenate => Adenylyl selenate. ATP + Selenate <=> Diphosphate + Adenylyl selenate (R04929, EC 2.7.7.4). Catalysed by 3'-phosphoadenosine 5'-phosphosulfate synthase: 104905788, 104884601.
* L-Selenocysteine => L-Selenocystathionine. O-Phosphorylhomoserine + L-Selenocysteine <=> L-Selenocystathionine + Orthophosphate (R04944, EC 2.5.1.48). Catalysed by cystathionine gamma-synthase: 104887321.
* L-Selenocystathionine => Selenohomocysteine. L-Selenocystathionine + H2O <=> Selenohomocysteine + Ammonia + Pyruvate (R04941, EC 4.4.1.13). Catalysed by cysteine-S-conjugate beta-lyase: LOC104889466 (104889466).
* Selenohomocysteine => L-Selenomethionine. Selenohomocysteine + 5-Methyltetrahydropteroyltri-L-glutamate <=> L-Selenomethionine + Tetrahydropteroyltri-L-glutamate (R09365, EC 2.1.1.14). Catalysed by 5-methyltetrahydropteroyltriglutamate--homocysteine methyltransferase: 104893405, 104899904.
* L-Selenomethionine => Methaneselenol. L-Selenomethionine + H2O <=> Methaneselenol + Ammonia + 2-Oxobutanoate (R04770, EC 4.4.1.11). Catalysed by methionine-gamma-lyase: 104892621.
* L-Selenomethionine => Selenomethionyl-tRNA(Met). ATP + L-Selenomethionine + tRNA(Met) <=> AMP + Diphosphate + Selenomethionyl-tRNA(Met) (R04773, EC 6.1.1.10). Catalysed by methionyl-tRNA synthetase: 104889800, 104887027, 104908399, 104907666.
* L-Selenocysteine => L-Selenocystathionine. O-Succinyl-L-homoserine + L-Selenocysteine <=> L-Selenocystathionine + Succinate (R04946, EC 2.5.1.48). Catalysed by cystathionine gamma-synthase: 104887321.
* Selenite => Hydrogen selenide. Hydrogen selenide + 3 NADP+ + 3 H2O <=> Selenite + 3 NADPH + 5 H+ (R03596, EC 1.8.1.9). Catalysed by thioredoxin reductase (NADPH): 104889367, 104895759.
* Methylselenic acid => Methaneselenol. 2 NADPH + 2 H+ + Methylselenic acid <=> 2 NADP+ + 2 H2O + Methaneselenol (R09372, EC 1.8.1.9). Catalysed by thioredoxin reductase (NADPH): 104889367, 104895759.
